Amino Acid Metabolism in Streptococcus merionis DSM 19192
Subsystem of EMBL GEMs Streptococcus merionis DSM 19192, a genome-scale metabolic model of Streptococcus merionis DSM 19192. It holds 3 reactions and 2 genes.
The model file names no subsystems; reactions are grouped by the subsystem or pathway that their identifiers have in BiGG, VMH, KEGG or MetaCyc, so a group may be only a fragment of its pathway.

- L-Alanine + H2O + NAD+ => H+ + NADH + Ammonium + Pyruvate in the cytosol. L-alanine dehydrogenase (EC 1.4.1.1), encoded by WP_018373773.1.
- Glyceraldehyde 3-phosphate + L-Glutamine + Alpha-D-Ribose 5-phosphate => L-Glutamate + H+ + 3 H2O + Phosphate + Pyridoxal 5'-phosphate in the cytosol. Pyridoxal-5-phosphate synthase, no gene assigned.
- N2-Acetyl-L-ornithine + L-Glutamate <=> N-Acetyl-L-glutamate + Ornithine in the cytosol. Ornithine transacetylase (EC 2.3.1.35), encoded by WP_018373597.1.